Organism: Acinetobacter ursingii ANC 3649. Proteins placed by automatic annotation (unreviewed entries).

Sub-pathway: xanthine from guanine
Step 1 of 1: guanine deaminase (EC 3.5.4.3). Genes: F942_03086 (N9BXG7)
  guanine + H2O + H(+) = xanthine + NH4(+) [RHEA:14665]

Pathway: guanine degradation (purine metabolism) in Acinetobacter ursingii ANC 3649.
